pyridoxal 5'-phosphate biosynthesis II

Organism: Camptotheca acuminata
Source: CacuminataCyc enzyme list, placed on PMN pathways by enzyme name (computationally predicted pathway/genome database)

Reaction steps:
1. aldehydo-D-ribose 5-phosphate + D-glyceraldehyde 3-phosphate + L-glutamine => H+ + pyridoxal 5'-phosphate + L-glutamate + phosphate + 3 H2O (EC 4.3.3.6; RXN-11322)
   enzyme: pyridoxal 5'-phosphate synthase, encoded by CACGENE11195, CACGENE15201, CACGENE16626, CACGENE21841, CACGENE04414, CACGENE04651, CACGENE04652

Genes (7): CACGENE11195, CACGENE15201, CACGENE16626, CACGENE21841, CACGENE04414, CACGENE04651, CACGENE04652

Identifier: PWY-6466
Synonyms: vitamin B6 biosynthesis
Pathway class: Vitamin B6 Biosynthesis
Linked pathways: pyridoxal 5'-phosphate -> 4-amino-2-methyl-5-diphosphomethylpyrimidine biosynthesis II; D-glyceraldehyde 3-phosphate -> Glycolysis; D-ribose 5-phosphate -> pentose phosphate pathway (non-oxidative branch); L-glutamine -> L-glutamine biosynthesis I
Evidence in the reference record: experimental
References: PMID 20919991, 15771487, 16157873, 19523954, 14764090, 12271461, 12649274, 9791124

Summary (from the reference record of this pathway):
Pyridoxal-5'-phosphate (PLP, vitamin B6) is an essential cofactor in all living systems [PMID 7748903]. It plays an important role in amino acid and carbohydrate metabolism and has also been implicated in singlet oxygen resistance [PMID 11701851]. Some anaerobic bacteria, such as E. coli, synthsize pyridoxal 5'-phosphate from D-erythrose-4-phosphate and 1-deoxy-D-xylulose 5-phosphate in a multistep pathway, as described in pyridoxal 5'-phosphate biosynthesis I in MetaCyc. However, most bacteria, as well as archaebacteria, fungi, and plants synthesize PLP in a single complex reaction, as described in here. The reaction is catalyzed by the pyridoxal 5'-phosphate synthase complex, a dimeric complex that includes two different subunits [PMID 16030023]. The glutamine hydrolase subunit (encoded by pdxT) catalyzes the hydrolysis of L-glutamine, producing L-glutamate and ammonia [PMID 14585832]. The ammonia is not released from the enzyme - instead, it is channeled to the active site of the synthase subunit (pdxS) by a 100Å tunnel. The synthase subunit (Pdx1, pdxS) condenses the ammonium with D-ribose-5-phosphate and D-glyceraldehyde-3-phosphate in a complex series of reactions and produces pyridoxal 5'-phosphate [PMID 18271580]. The purified proteins have been used in vitro in a reconstituted system [PMID 15771487], and a detailed model for the enzyme's mechanism has been suggested [PMID 17189272, 18271580, 18260082, 18516049].
